# Arginine biosynthesis - Peptostreptococcaceae bacterium oral taxon 929
KEGG pathway pbq00220
Organism: Peptostreptococcaceae bacterium oral taxon 929 (Prokaryotes > Bacteria > Clostridia > unclassified Peptostreptococcaceae)
Derived from the reference map by orthology, which does not show that the pathway is active here.
Only part of this genome's gene assignments is listed here.
Class: Metabolism > Amino acid metabolism

Reactions
  Carbamoyl phosphate => L-Citrulline. Carbamoyl phosphate + L-Ornithine <=> Orthophosphate + L-Citrulline (R01398, EC 2.1.3.3). Catalysed by ornithine carbamoyltransferase: argF (C3V37_05930).
  Ammonia <=> Carbamoyl phosphate. ATP + Ammonia + HCO3- <=> ADP + Carbamoyl phosphate + H2O (R00150, EC 2.7.2.2). Catalysed by carbamate kinase: arcC (C3V37_05935).
  L-Arginine <=> L-Citrulline. L-Arginine + H2O <=> L-Citrulline + Ammonia (R00552, EC 3.5.3.6). Catalysed by arginine deiminase: arcA (C3V37_05925).
